Organism: [Enterobacter] lignolyticus SCF1. Proteins placed by automatic annotation (unreviewed entries).

Sub-pathway: (S)-dihydroorotate from bicarbonate
Step 1 of 3: carbamoyl-phosphate synthase (glutamine-hydrolyzing) (EC 6.3.5.5); glutaminase (EC 3.5.1.2). Genes: carA (Entcl_3685, E3G9Z9)
  hydrogencarbonate + L-glutamine + 2 ATP + H2O = carbamoyl phosphate + L-glutamate + 2 ADP + phosphate + 2 H(+) [RHEA:18633]
  L-glutamine + H2O = L-glutamate + NH4(+) [RHEA:15889]
Step 1 of 3: carbamoyl-phosphate synthase (glutamine-hydrolyzing) (EC 6.3.5.5); carbamoyl-phosphate synthase (ammonia) (EC 6.3.4.16). Genes: carB (Entcl_3684, E3G9Z8)
  hydrogencarbonate + L-glutamine + 2 ATP + H2O = carbamoyl phosphate + L-glutamate + 2 ADP + phosphate + 2 H(+) [RHEA:18633]
  hydrogencarbonate + NH4(+) + 2 ATP = carbamoyl phosphate + 2 ADP + phosphate + 2 H(+) [RHEA:18029]
Step 2 of 3: aspartate carbamoyltransferase (EC 2.1.3.2). Genes: pyrB (Entcl_3905, E3GCH3)
  carbamoyl phosphate + L-aspartate = N-carbamoyl-L-aspartate + phosphate + H(+) [RHEA:20013]
Step 3 of 3: dihydroorotase (EC 3.5.2.3). Genes: pyrC (Entcl_2729, E3GC91)
  (S)-dihydroorotate + H2O = N-carbamoyl-L-aspartate + H(+) [RHEA:24296]

Sub-pathway: orotate from (S)-dihydroorotate (quinone route)
Step 1 of 1: dihydroorotate dehydrogenase (quinone) (EC 1.3.5.2). Genes: pyrD (Entcl_2852, E3G197)
  (S)-dihydroorotate + a quinone = orotate + a quinol [RHEA:30187]

Sub-pathway: UMP from orotate
Step 1 of 2: orotate phosphoribosyltransferase (EC 2.4.2.10). Genes: pyrE (Entcl_0106, E3G8J5)
  orotidine 5'-phosphate + diphosphate = orotate + 5-phospho-alpha-D-ribose 1-diphosphate [RHEA:10380]
Step 2 of 2: orotidine-5'-phosphate decarboxylase (EC 4.1.1.23). Genes: pyrF (Entcl_2505, E3G9Q2)
  orotidine 5'-phosphate + H(+) = UMP + CO2 [RHEA:11596]

Pathway: UMP biosynthesis via de novo pathway (pyrimidine metabolism) in [Enterobacter] lignolyticus SCF1.
